# Exopolysaccharide biosynthesis - Sediminibacillus dalangtanensis
KEGG pathway sedd00543
Organism: Sediminibacillus dalangtanensis (Prokaryotes > Bacteria > Bacilli > Sediminibacillus)
Derived from the reference map by orthology, which does not show that the pathway is active here.
Class: Metabolism > Glycan biosynthesis and metabolism

Genes:
* ERJ70_16915: undecaprenyl/decaprenyl-phosphate alpha-N-acetylglucosaminyl 1-phosphate transferase [K02851; EC 2.7.8.33, 2.7.8.35]
* ERJ70_16985: undecaprenyl-phosphate alpha-N-acetylglucosaminyl 1-phosphate transferase [K02851; EC 2.7.8.33, 2.7.8.35]
* cysE (ERJ70_19740): serine O-acetyltransferase [K00640; EC 2.3.1.30]
